# Phytohormone action > signalling peptides > CRP (cysteine-rich-peptide) category > GASA/GAST-peptide activity

Organism: Aegilops tauschii
Source: MapMan bin assignment (PLAZA 5.0)

Phytohormone action > signalling peptides > CRP (cysteine-rich-peptide) category > GASA/GAST-peptide activity > GASA-precursor polypeptide (10):
- AET1Gv20651100
- AET1Gv20917700
- AET2Gv20382600
- AET2Gv20742800
- AET4Gv20161800
- AET5Gv20548000
- AET5Gv20922200
- AET6Gv20999700
- AET7Gv20522700
- AET7Gv21345800

Identifier: 11.10.2.1
Parent bin: Phytohormone action > signalling peptides > CRP (cysteine-rich-peptide) category
Child terms with annotated genes: Phytohormone action > signalling peptides > CRP (cysteine-rich-peptide) category > GASA/GAST-peptide activity > GASA-precursor polypeptide (10)
